Organism: Brassica rapa
Source: MapMan bin assignment (PLAZA 5.0)

Component b (2):
BraSC159t45732Z, BraSC48t46333Z

Component c1 (4):
BraA02t08527Z, BraA04t17052Z, BraA06t27063Z, BraA09t35969Z

Peptidase component MPP heterodimer (6):
BraA01t04631Z, BraA05t20826Z, BraA05t22128Z, BraA05t23166Z, BraA06t23425Z, BraA08t32286Z

Rieske iron-sulphur component UCR1 (5):
BraA03t09935Z, BraA02t05166Z, BraA10t44545Z, BraA03t09934Z, BraA02t05165Z

Component QCR6 (4):
BraA08t35095Z, BraA02t08170Z, BraA06t24292Z, BraA09t41529Z

Component QCR7 (3):
BraA01t00557Z, BraA02t08939Z, BraA08t33770Z

Component QCR8 (3):
BraA01t04219Z, BraA05t22629Z, BraA10t45125Z

Component QCR9 (2):
BraA04t16378Z, BraA09t40043Z

Component QCR10 (3):
BraA03t11516Z, BraA04t18569Z, BraA05t19187Z

MapMan bin: Cellular respiration > oxidative phosphorylation > cytochrome c reductase complex
Identifier: 2.4.3
Parent bin: Cellular respiration > oxidative phosphorylation
Child terms with annotated genes: Cellular respiration > oxidative phosphorylation > cytochrome c reductase complex > component cytochrome b (2); Cellular respiration > oxidative phosphorylation > cytochrome c reductase complex > component cytochrome c1 (4); Cellular respiration > oxidative phosphorylation > cytochrome c reductase complex > peptidase component MPP heterodimer (6); Cellular respiration > oxidative phosphorylation > cytochrome c reductase complex > Rieske iron-sulphur component UCR1 (5); Cellular respiration > oxidative phosphorylation > cytochrome c reductase complex > component QCR6 (4); Cellular respiration > oxidative phosphorylation > cytochrome c reductase complex > component QCR7 (3); Cellular respiration > oxidative phosphorylation > cytochrome c reductase complex > component QCR8 (3); Cellular respiration > oxidative phosphorylation > cytochrome c reductase complex > component QCR9 (2); Cellular respiration > oxidative phosphorylation > cytochrome c reductase complex > component QCR10 (3)
